Pathway: Viral myocarditis - Gorilla gorilla gorilla (western lowland gorilla)
KEGG pathway ggo05416
Organism: Gorilla gorilla gorilla (western lowland gorilla) (Eukaryotes > Animals > Mammals > Primates)
Derived from the reference map by orthology, which does not show that the pathway is active here.
Class: Human Diseases > Cardiovascular disease

[Interactions and regulation (reference wiring, genes placed by orthology)]
LAMA2/LAMA1 binds DAG1.
DAG1 binds DAG1.
DAG1 binds the complex of SGCD + SGCG/SGCZ + SGCB + SGCA/SGCE.
101128237 [MHC2] group (101128237 [MHC2], 101131235 [MHC2], 101132303 [MHC2], 101133052 [MHC2], 101133995 [MHC2], 101134815 [MHC2], 101137108 [MHC2], 101139685 [MHC2], MHC-DMB, 101140641 [MHC2], 101141025 [MHC2], 101141395 [MHC2], 109027175 [MHC2], 115934980 [MHC2], 115935014 [MHC2], 134758703 [MHC2]) activates 101135313 [TRBV]/101137374 [TRBV].
CD55 indirectly activates FYN and ABL1/ABL2.
FYN activates CAV1 by phosphorylation.
ABL1/ABL2 activates RAC1/RAC2/RAC3.
SSPN binds the complex of SGCD + SGCG/SGCZ + SGCB + SGCA/SGCE.
CAV3 binds NOS1.
NOS1 binds the complex of SNTA1/SNTB1/SNTB2 + DTNA.
CD40LG activates CD40.
MHC-G group (MHC-G, 101141279 [MHC1], 101142134 [MHC1], 101142998 [MHC1], 101143108 [MHC1], 101143844 [MHC1], 101144465 [MHC1], 101153360 [MHC1], 115930068 [MHC1], 115934970 [MHC1]) activates 101135313 [TRBV]/101137374 [TRBV].
CD80/CD86 activates CD28.
ICAM1 activates ITGAL/ITGB2.
CASP8 activates BID.
BID indirectly activates CYCS group (CYCS, 101126237 [CYC], 101129170 [CYC], 101146129 [CYC], 101152462 [CYC], 109023149 [CYC], 109025909 [CYC], 109027916 [CYC], 115932158 [CYC], 115933428 [CYC], 129524120 [CYC], 129526136 [CYC], 129526436 [CYC], 129527250 [CYC]).
CYCS group activates CASP9.
CASP9 activates CASP3.

[Genes]
CASP3 (101126742): caspase-3 isoform X1 [K02187; EC 3.4.22.56]
CD40 (101126651): tumor necrosis factor receptor superfamily member 5 isoform X2 [K03160]
CD40LG (101152672): CD40 ligand isoform X1 [K03161]
EIF4G3 (101129705): translation initiation factor 4G [K03260]
EIF4G2 (101131278): translation initiation factor 4G [K03260]
EIF4G1 (101151159): translation initiation factor 4G [K03260]
CD55 (101137055): complement decay-accelerating factor isoform X18 [K04006]
RAC1 (101135430): ras-related C3 botulinum toxin substrate 1 [K04392]
CASP8 (101138898): caspase-8 isoform X1 [K04398; EC 3.4.22.61]
CASP9 (101130414): caspase-9 isoform X1 [K04399; EC 3.4.22.62]
CCND1 (101130447): G1/S-specific cyclin-D1 [K04503]
101144860: G1/S-specific cyclin-D1 [K04503]
BID (101142032): BH3-interacting domain death agonist [K04726]
CD80 (101149580): T-lymphocyte activation antigen CD80 [K05412]
CD86 (101139275): T-lymphocyte activation antigen CD86 [K05413]
LAMA2 (101141143): laminin subunit alpha-2 isoform X1 [K05637]
LAMA1 (101143230): laminin subunit alpha-1 [K05637]
ACTG1 (101125802): actin, cytoplasmic 2 [K05692]
ACTB (101127752): actin [K05692]
101152821: LOW QUALITY PROTEIN: actin-like [K05692]
FYN (101143006): tyrosine-protein kinase Fyn isoform X1 [K05703; EC 2.7.10.2]
ITGAL (101139540): integrin alpha-L [K05718]
DAG1 (101138300): dystroglycan 1 [K06265]
CAV1 (101125469): caveolin-1 isoform X1 [K06278]
ITGB2 (101142773): integrin beta-2 [K06464]
CD28 (101127818): T-cell-specific surface glycoprotein CD28 isoform X2 [K06470]
ICAM1 (101127502): intercellular adhesion molecule 1 precursor [K06490]
ABL1 (101127165): tyrosine-protein kinase ABL1 isoform X2 [K06619; EC 2.7.10.2]
101141279: MHC class I antigen [K06751]
101142134: MHC class I antigen [K06751]
101142998: MHC class I antigen [K06751]
101143108: MHC class I antigen [K06751]
MHC-G (101143843): HLA class I histocompatibility antigen, alpha chain G-like isoform X1 [K06751]
101143844: MHC class I antigen [K06751]
101144465: MHC class I antigen [K06751]
101153360: MHC class I antigen [K06751]
115930068: MHC class I antigen [K06751]
115934970: class I histocompatibility antigen, Gogo-A*0401 alpha chain isoform X1 [K06751]
101128237: MHC class II antigen [K06752]
101131235: MHC class II antigen [K06752]
101132303: MHC class II antigen [K06752]
101133052: MHC class II antigen [K06752]
101133995: MHC class II antigen [K06752]
101134815: MHC class II antigen [K06752]
101137108: MHC class II antigen [K06752]
101139685: MHC class II antigen [K06752]
MHC-DMB (101140024): HLA class II histocompatibility antigen, DM beta chain isoform X1 [K06752]
101140641: MHC class II antigen [K06752]
101141025: MHC class II antigen [K06752]
101141395: MHC class II antigen [K06752]
109027175: MHC class II antigen [K06752]
115934980: HLA class II histocompatibility antigen, DRB1-1 beta chain-like [K06752]
115935014: MHC class II antigen [K06752]
134758703: MHC class II antigen [K06752]
101135203: coxsackievirus and adenovirus receptor [K06788]
CXADR (101148320): coxsackievirus and adenovirus receptor [K06788]
115933423: coxsackievirus and adenovirus receptor [K06788]
129526137: coxsackievirus and adenovirus receptor [K06788]
129527066: coxsackievirus and adenovirus receptor [K06788]
129527232: coxsackievirus and adenovirus receptor [K06788]
129527244: coxsackievirus and adenovirus receptor [K06788]
101133851: putative V-set and immunoglobulin domain-containing-like protein IGHV1OR21-1 [K06856]
109023154: immunoglobulin heavy chain [K06856]
109023156: putative V-set and immunoglobulin domain-containing-like protein IGHV4OR15-8 [K06856]
115930553: uncharacterized protein LOC115930553 [K06856]
115930559: uncharacterized protein LOC115930559 [K06856]
PRF1 (101141935): perforin-1 isoform X2 [K07818]
RAC2 (101141534): ras-related C3 botulinum toxin substrate 2 isoform X1 [K07860]
RAC3 (129533953): ras-related C3 botulinum toxin substrate 3 isoform X1 [K07861]
101126237: LOW QUALITY PROTEIN: cytochrome c 2-like [K08738]
101129170: cytochrome c-like [K08738]
CYCS (101135431): cytochrome c [K08738]
101146129: cytochrome c [K08738]
101152462: cytochrome c-like [K08738]
109023149: cytochrome c [K08738]
109025909: cytochrome c [K08738]
109027916: cytochrome c-like [K08738]
115932158: cytochrome c-like [K08738]
115933428: cytochrome c [K08738]
129524120: cytochrome c [K08738]
129526136: cytochrome c [K08738]
129526436: cytochrome c [K08738]
129527250: cytochrome c [K08738]
ABL2 (101134626): tyrosine-protein kinase ABL2 isoform X1 [K08887; EC 2.7.10.2]
101135313: uncharacterized protein LOC101135313 [K10785]
101137374: uncharacterized protein LOC101137374 [K10785]
SGCD (101126170): delta-sarcoglycan isoform X1 [K12563]
SGCG (101135258): gamma-sarcoglycan [K12564]
SGCA (101151532): alpha-sarcoglycan [K12565]
SGCB (101147441): beta-sarcoglycan isoform X2 [K12566]
CAV3 (101128051): caveolin-3 [K12959]
NOS1 (101147071): nitric oxide synthase, brain [K13240; EC 1.14.13.39]
101138909: myosin-6 [K17751]
101143194: myosin-7 [K17751]
SSPN (101148381): sarcospan isoform X1 [K22194]
SNTA1 (101135197): alpha-1-syntrophin isoform X1 [K24063]
SNTB1 (101141662): beta-1-syntrophin isoform X1 [K24064]
SNTB2 (101148416): beta-2-syntrophin [K24064]
DTNA (101133878): dystrobrevin alpha isoform X1 [K26998]
SGCE (101143748): epsilon-sarcoglycan isoform X7 [K27061]
SGCZ (101138111): zeta-sarcoglycan isoform X1 [K27062]
